A KEGG organism pathway
Organism: Bos indicus (zebu cattle) (Eukaryotes > Animals > Mammals > Artiodactyla)
Projected from a reference pathway through KEGG orthologs, so not all of it need apply to this organism.

[Interactions and regulation (reference wiring, genes placed by orthology)]
  MAP2K5 activates MAPK7 by phosphorylation.
  MAPK7 induces expression of PTGS2, MEF2C, JUN, CCND1, FOS and ELK1.
  OXT activates OXTR.
  OXTR activates GNAQ, 109567291 [GNAS]/109567292 [GNAS], GNAI1 group (GNAI1, GNAI2, GNAI3, GNAO1) and CACNA1C group (CACNA1C, CACNA1D, CACNA1F, CACNB1, CACNB2, CACNB3, CACNB4, CACNA2D1, CACNA2D2, CACNA2D3, CACNA2D4, CACNG1, CACNG2, CACNG3, CACNG4, CACNG5, CACNG6, CACNG7, CACNG8).
  OXTR indirectly activates RHOA.
  GNAQ activates KRAS/NRAS/109560940 [HRAS] and PLCB3 group (PLCB3, PLCB1, PLCB4, PLCB2).
  GNAQ inhibits KCNJ2/KCNJ12/KCNJ14.
  KRAS/NRAS/109560940 [HRAS] activates RAF1.
  RAF1 activates MAP2K1/MAP2K2 by phosphorylation.
  MAP2K1/MAP2K2 activates MAPK3/MAPK1 by phosphorylation.
  MAPK3/MAPK1 activates PLA2G4A group (PLA2G4A, PLA2G4B, PLA2G4E, PLA2G4D, PLA2G4F) by phosphorylation.
  MAPK3/MAPK1 induces expression of PTGS2, MEF2C, JUN, CCND1, FOS and ELK1.
  PLA2G4A group activates Arachidonate.
  PLCB3 group activates Diacylglycerol and D-myo-Inositol 1,4,5-trisphosphate.
  D-myo-Inositol 1,4,5-trisphosphate activates ITPR1/ITPR2/ITPR3.
  Diacylglycerol activates PRKCA/PRKCB/PRKCG.
  PRKCA/PRKCB/PRKCG activates CD38 and EEF2K.
  PRKCA/PRKCB/PRKCG activates RAF1 by phosphorylation.
  CD38 activates Cyclic ADP-ribose.
  Cyclic ADP-ribose activates TRPM2 and RYR2/RYR3.
  EEF2K inhibits EEF2 by phosphorylation.
  RHOA activates ROCK1/ROCK2.
  ROCK1/ROCK2 inhibits PPP1CA group (PPP1CA, PPP1CC, PPP1CB, PPP1R12A, PPP1R12C) by phosphorylation.
  PPP1CA group activates MYL6B/MYL6/MYL9 by dephosphorylation.
  GNAI1 group activates KCNJ3 group (KCNJ3, KCNJ6, KCNJ9, KCNJ5).
  GNAI1 group inhibits ADCY1 group (ADCY1, ADCY2, ADCY3, ADCY4, ADCY5, ADCY6, ADCY7, ADCY8, ADCY9).
  GNAI1 group indirectly activates PLCB3 group, PIK3CG/PIK3R6/PIK3R5 and SRC.
  ADCY1 group activates 3',5'-Cyclic AMP.
  3',5'-Cyclic AMP activates PRKACB/PRKACA.
  PIK3CG/PIK3R6/PIK3R5 indirectly activates EGFR.
  EGFR indirectly activates MAPK3/MAPK1.
  MAPK3/MAPK1 induces expression of CDKN1A.
  PLCB3 group indirectly activates EGFR.
  SRC indirectly activates EGFR.
  109567291 [GNAS]/109567292 [GNAS] activates ADCY1 group.
  Calcium cation activates PRKCA/PRKCB/PRKCG and CALM1 group (CALM1, CALM2, CALML6, CALM3, CALML4, 109575003 [CALM], 109568081 [CALM]).
  CALM1 group activates PPP3CC group (PPP3CC, PPP3CB, PPP3CA, PPP3R1, PPP3R2), CAMKK2, CAMK1D group (CAMK1D, CAMK1, CAMK1G, CAMK2G, CAMK2D, CAMK2B, CAMK2A) and MYLK4/MYLK2/MYLK3.
  PPP3CC group activates NFATC1 group (NFATC1, NFATC2, NFATC3, NFATC4) by dephosphorylation.
  NFATC1 group induces expression of PTGS2, RGS2/109557438 [RGS2] and RCAN1.
  CAMK1D group activates NOS3.
  NOS3 activates Nitric oxide.
  Nitric oxide activates GUCY1A2 group (GUCY1A2, GUCY1A1, GUCY1B1, 109566993 [GUCY1B], 109570893 [GUCY1B]).
  GUCY1A2 group activates 3',5'-Cyclic GMP.
  CAMKK2 activates PRKAA1 group (PRKAA1, PRKAA2, PRKAB2, PRKAB1, PRKAG3, PRKAG2, PRKAG1, 109574695 [PRKAA]).
  MYLK4/MYLK2/MYLK3 activates MYL6B/MYL6/MYL9 by phosphorylation.
  NPPA activates NPR1/NPR2.
  NPR1/NPR2 activates 3',5'-Cyclic GMP.
  ACTG1/ACTB binds MYL6B/MYL6/MYL9.

[Genes]
  OXT (109567741): oxytocin-neurophysin 1 [K05243]
  OXTR (109576336): oxytocin receptor [K04229]
  GNAQ (109562978): guanine nucleotide-binding protein G(q) subunit alpha [K04634]
  109560940: GTPase HRas-like [K02833]
  KRAS (109559581): GTPase KRas isoform X1 [K07827]
  NRAS (109555890): GTPase NRas [K07828]
  RAF1 (109576053): LOW QUALITY PROTEIN: RAF proto-oncogene serine/threonine-protein kinase [K04366; EC 2.7.11.1]
  MAP2K1 (109564697): dual specificity mitogen-activated protein kinase kinase 1 isoform X1 [K04368; EC 2.7.12.2]
  MAP2K2 (109561751): dual specificity mitogen-activated protein kinase kinase 2 [K04369; EC 2.7.12.2]
  MAPK3 (109578667): mitogen-activated protein kinase 3 [K04371; EC 2.7.11.24]
  MAPK1 (109570973): mitogen-activated protein kinase 1 [K04371; EC 2.7.11.24]
  PLA2G4A (109570696): cytosolic phospholipase A2 [K16342; EC 3.1.1.4]
  PLA2G4B (109564977): cytosolic phospholipase A2 beta [K16342; EC 3.1.1.4]
  PLA2G4E (109564980): cytosolic phospholipase A2 epsilon [K16342; EC 3.1.1.4]
  PLA2G4D (109564981): cytosolic phospholipase A2 delta [K16342; EC 3.1.1.4]
  PLA2G4F (109564982): cytosolic phospholipase A2 zeta [K16342; EC 3.1.1.4]
  PTGS2 (109570734): prostaglandin G/H synthase 2 [K11987; EC 1.14.99.1]
  MAP2K5 (109564709): dual specificity mitogen-activated protein kinase kinase 5 isoform X1 [K04463; EC 2.7.12.2]
  MAPK7 (109574161): mitogen-activated protein kinase 7 isoform X1 [K04464; EC 2.7.11.24]
  JUN (109556235): transcription factor AP-1 [K04448]
  FOS (109565363): proto-oncogene c-Fos [K04379]
  MEF2C (109562320): myocyte-specific enhancer factor 2C isoform X1 [K04454]
  CCND1 (109554439): G1/S-specific cyclin-D1 [K04503]
  ELK1 (109555031): ETS domain-containing protein Elk-1 isoform X1 [K04375]
  RYR2 (109553606): ryanodine receptor 2 [K04962]
  RYR3 (109564326): ryanodine receptor 3 [K04963]
  CD38 (109560687): ADP-ribosyl cyclase/cyclic ADP-ribose hydrolase 1 isoform X1 [K01242; EC 3.2.2.6, 2.4.99.20]
  TRPM2 (109561012): transient receptor potential cation channel subfamily M member 2 isoform X1 [K04977; EC 3.6.1.13]
  KCNJ2 (109574141): inward rectifier potassium channel 2 [K04996]
  KCNJ12 (109573917): LOW QUALITY PROTEIN: ATP-sensitive inward rectifier potassium channel 12 [K05005]
  KCNJ14 (109571775): ATP-sensitive inward rectifier potassium channel 14 [K05007]
  PLCB3 (109554384): 1-phosphatidylinositol 4,5-bisphosphate phosphodiesterase beta-3 [K05858; EC 3.1.4.11]
  PLCB1 (109567852): 1-phosphatidylinositol 4,5-bisphosphate phosphodiesterase beta-1 isoform X1 [K05858; EC 3.1.4.11]
  PLCB4 (109567854): 1-phosphatidylinositol 4,5-bisphosphate phosphodiesterase beta-4 isoform X1 [K05858; EC 3.1.4.11]
  PLCB2 (109564927): LOW QUALITY PROTEIN: 1-phosphatidylinositol 4,5-bisphosphate phosphodiesterase beta-2 [K05858; EC 3.1.4.11]
  PRKCA (109573366): protein kinase C alpha type [K02677; EC 2.7.11.13]
  PRKCB (109578560): protein kinase C beta type isoform X1 [K19662; EC 2.7.11.13]
  PRKCG (109572998): protein kinase C gamma type [K19663; EC 2.7.11.13]
  EEF2K (109578373): eukaryotic elongation factor 2 kinase isoform X1 [K08292; EC 2.7.11.20]
  EEF2 (109561756): LOW QUALITY PROTEIN: elongation factor 2 [K03234]
  CACNA1C (109558615): LOW QUALITY PROTEIN: voltage-dependent L-type calcium channel subunit alpha-1C [K04850]
  CACNA1D (109576190): voltage-dependent L-type calcium channel subunit alpha-1D isoform X1 [K04851]
  CACNA1F (109554975): voltage-dependent L-type calcium channel subunit alpha-1F isoform X1 [K04853]
  CACNB1 (109574047): voltage-dependent L-type calcium channel subunit beta-1 isoform X1 [K04862]
  CACNB2 (109567989): voltage-dependent L-type calcium channel subunit beta-2 [K04863]
  CACNB3 (109559157): voltage-dependent L-type calcium channel subunit beta-3 isoform X1 [K04864]
  CACNB4 (109567608): voltage-dependent L-type calcium channel subunit beta-4 isoform X1 [K04865]
  CACNA2D1 (109557331): voltage-dependent calcium channel subunit alpha-2/delta-1 isoform X1 [K04858]
  CACNA2D2 (109575879): voltage-dependent calcium channel subunit alpha-2/delta-2 [K04859]
  CACNA2D3 (109575867): voltage-dependent calcium channel subunit alpha-2/delta-3 [K04860]
  CACNA2D4 (109558613): voltage-dependent calcium channel subunit alpha-2/delta-4 [K04861]
  CACNG1 (109574221): voltage-dependent calcium channel gamma-1 subunit [K04866]
  CACNG2 (109558790): voltage-dependent calcium channel gamma-2 subunit [K04867]
  CACNG3 (109578260): voltage-dependent calcium channel gamma-3 subunit [K04868]
  CACNG4 (109573367): voltage-dependent calcium channel gamma-4 subunit [K04869]
  CACNG5 (109574234): voltage-dependent calcium channel gamma-5 subunit [K04870]
  CACNG6 (109572794): voltage-dependent calcium channel gamma-6 subunit [K04871]
  CACNG7 (109573007): voltage-dependent calcium channel gamma-7 subunit [K04872]
  CACNG8 (109571845): voltage-dependent calcium channel gamma-8 subunit [K04873]
  ITPR1 (109576135): LOW QUALITY PROTEIN: inositol 1,4,5-trisphosphate receptor type 1 [K04958]
  ITPR2 (109558547): inositol 1,4,5-trisphosphate receptor type 2 [K04959]
  ITPR3 (109576552): inositol 1,4,5-trisphosphate receptor type 3 [K04960]
  CALM1 (109565417): calmodulin [K02183]
  109575003: calmodulin-alpha-like [K02183]
  CALM2 (109566056): calmodulin [K02183]
  109568081: calmodulin-like [K02183]
  CALML6 (109570679): LOW QUALITY PROTEIN: calmodulin-like protein 6 [K02183]
  CALM3 (109572535): calmodulin isoform X1 [K02183]
  CALML4 (109564712): calmodulin-like protein 4 isoform X1 [K02183]
  PPP3CC (109563107): serine/threonine-protein phosphatase 2B catalytic subunit gamma isoform isoform X1 [K04348; EC 3.1.3.16]
  PPP3CB (109553732): serine/threonine-protein phosphatase 2B catalytic subunit beta isoform isoform X1 [K04348; EC 3.1.3.16]
  PPP3CA (109560300): serine/threonine-protein phosphatase 2B catalytic subunit alpha isoform isoform X1 [K04348; EC 3.1.3.16]
  PPP3R1 (109566227): calcineurin subunit B type 1 [K06268]
  PPP3R2 (109563306): calcineurin subunit B type 2 [K06268]
  NFATC1 (109577750): nuclear factor of activated T-cells, cytoplasmic 1 isoform X1 [K04446]
  NFATC2 (109567554): nuclear factor of activated T-cells, cytoplasmic 2 isoform X1 [K17332]
  NFATC3 (109572084): nuclear factor of activated T-cells, cytoplasmic 3 isoform X1 [K17333]
  NFATC4 (109564198): LOW QUALITY PROTEIN: nuclear factor of activated T-cells, cytoplasmic 4 [K17334]
  109557438: regulator of G-protein signaling 2-like [K18154]
  RGS2 (109570661): regulator of G-protein signaling 2 [K18154]
  RCAN1 (109563480): calcipressin-1 isoform X1 [K17901]
  CAMKK2 (109571288): calcium/calmodulin-dependent protein kinase kinase 2 isoform X1 [K07359; EC 2.7.11.17]
  PRKAA1 (109574812): 5'-AMP-activated protein kinase catalytic subunit alpha-1 isoform X1 [K07198; EC 2.7.11.31]
  PRKAA2 (109556244): 5'-AMP-activated protein kinase catalytic subunit alpha-2 [K07198; EC 2.7.11.31]
  109574695: 5'-AMP-activated protein kinase catalytic subunit alpha-1-like [K07198; EC 2.7.11.31]
  PRKAB2 (109555847): 5'-AMP-activated protein kinase subunit beta-2 [K07199]
  PRKAB1 (109571380): 5'-AMP-activated protein kinase subunit beta-1 [K07199]
  PRKAG3 (109570727): 5'-AMP-activated protein kinase subunit gamma-3 isoform X1 [K07200]
  PRKAG2 (109557811): 5'-AMP-activated protein kinase subunit gamma-2 isoform X1 [K07200]
  PRKAG1 (109559147): 5'-AMP-activated protein kinase subunit gamma-1 [K07200]
  CAMK1D (109567581): calcium/calmodulin-dependent protein kinase type 1D [K08794; EC 2.7.11.17]
  CAMK1 (109576206): calcium/calmodulin-dependent protein kinase type 1 [K08794; EC 2.7.11.17]
  CAMK1G (109570799): calcium/calmodulin-dependent protein kinase type 1G [K08794; EC 2.7.11.17]
  CAMK2G (109553698): calcium/calmodulin-dependent protein kinase type II subunit gamma isoform X1 [K04515; EC 2.7.11.17]
  CAMK2D (109560236): calcium/calmodulin-dependent protein kinase type II subunit delta isoform X1 [K04515; EC 2.7.11.17]
  CAMK2B (109557541): calcium/calmodulin-dependent protein kinase type II subunit beta isoform X1 [K04515; EC 2.7.11.17]
  CAMK2A (109562200): calcium/calmodulin-dependent protein kinase type II subunit alpha [K04515; EC 2.7.11.17]
  NOS3 (109557793): nitric oxide synthase, endothelial [K13242; EC 1.14.13.39]
  GUCY1A2 (109570022): guanylate cyclase soluble subunit alpha-2 [K12318; EC 4.6.1.2]
  GUCY1A1 (109571318): guanylate cyclase soluble subunit alpha-3 [K12318; EC 4.6.1.2]
  109566993: guanylate cyclase soluble subunit beta-2-like [K12319; EC 4.6.1.2]
  GUCY1B1 (109570892): guanylate cyclase soluble subunit beta-1 [K12319; EC 4.6.1.2]
  109570893: uncharacterized protein LOC109570893 [K12319; EC 4.6.1.2]
  NPPA (109570145): natriuretic peptides A [K12334]
  NPR1 (109554550): atrial natriuretic peptide receptor 1 [K12323; EC 4.6.1.2]
  NPR2 (109563021): atrial natriuretic peptide receptor 2 isoform X1 [K12324; EC 4.6.1.2]
  MYLK4 (109577322): myosin light chain kinase family member 4 isoform X1 [K00907; EC 2.7.11.18]
  MYLK2 (109567347): myosin light chain kinase 2, skeletal/cardiac muscle [K00907; EC 2.7.11.18]
  MYLK3 (109572727): myosin light chain kinase 3 isoform X1 [K00907; EC 2.7.11.18]
  MYL6B (109559372): myosin light chain 6B [K12751]
  MYL6 (109559373): myosin light polypeptide 6 isoform X1 [K12751]
  MYL9 (109567416): myosin regulatory light polypeptide 9 [K12755]
  ACTG1 (109573916): actin, cytoplasmic 2 [K05692]
  ACTB (109578544): actin, cytoplasmic 1 [K05692]
  RHOA (109576171): transforming protein RhoA [K04513]
  ROCK1 (109577829): rho-associated protein kinase 1 isoform X1 [K04514; EC 2.7.11.39]
  ROCK2 (109566382): rho-associated protein kinase 2 isoform X1 [K17388; EC 2.7.11.39]
  PPP1CA (109554414): serine/threonine-protein phosphatase PP1-alpha catalytic subunit [K06269; EC 3.1.3.16]
  PPP1CC (109571193): serine/threonine-protein phosphatase PP1-gamma catalytic subunit [K06269; EC 3.1.3.16]
  PPP1CB (109566263): serine/threonine-protein phosphatase PP1-beta catalytic subunit [K06269; EC 3.1.3.16]
  PPP1R12A (109558936): protein phosphatase 1 regulatory subunit 12A isoform X1 [K06270]
  PPP1R12C (109571856): protein phosphatase 1 regulatory subunit 12C [K17457]
  109567291: guanine nucleotide-binding protein G(s) subunit alpha isoforms XLas-like [K04632]
  109567292: neuroendocrine secretory protein 55 [K04632]
  ADCY1 (109557525): adenylate cyclase type 1 [K08041; EC 4.6.1.1]
  ADCY2 (109574822): adenylate cyclase type 2 [K08042; EC 4.6.1.1]
  ADCY3 (109566330): adenylate cyclase type 3 [K08043; EC 4.6.1.1]
  ADCY4 (109564199): adenylate cyclase type 4 [K08044; EC 4.6.1.1]
  ADCY5 (109555842): adenylate cyclase type 5 [K08045; EC 4.6.1.1]
  ADCY6 (109559159): adenylate cyclase type 6 isoform X1 [K08046; EC 4.6.1.1]
  ADCY7 (109572478): adenylate cyclase type 7 isoform X1 [K08047; EC 4.6.1.1]
  ADCY8 (109568647): adenylate cyclase type 8 isoform X1 [K08048; EC 4.6.1.1]
  ADCY9 (109578364): adenylate cyclase type 9 isoform X1 [K08049; EC 4.6.1.1]
  PRKACB (109556827): LOW QUALITY PROTEIN: cAMP-dependent protein kinase catalytic subunit beta [K04345; EC 2.7.11.11]
  PRKACA (109561498): cAMP-dependent protein kinase catalytic subunit alpha [K04345; EC 2.7.11.11]
  GNAI1 (109557337): guanine nucleotide-binding protein G(i) subunit alpha-1 [K04630]
  GNAI2 (109576257): guanine nucleotide-binding protein G(i) subunit alpha-2 [K04630]
  GNAI3 (109555970): guanine nucleotide-binding protein G(k) subunit alpha [K04630]
  GNAO1 (109572786): guanine nucleotide-binding protein G(o) subunit alpha isoform X1 [K04534]
  PIK3CG (109557383): phosphatidylinositol 4,5-bisphosphate 3-kinase catalytic subunit gamma isoform [K21289; EC 2.7.1.153]
  PIK3R6 (109574415): phosphoinositide 3-kinase regulatory subunit 6 [K21290]
  PIK3R5 (109573250): phosphoinositide 3-kinase regulatory subunit 5 [K21290]
  SRC (109567428): proto-oncogene tyrosine-protein kinase Src [K05704; EC 2.7.10.2]
  KCNJ3 (109567564): G protein-activated inward rectifier potassium channel 1 [K04997]
  KCNJ6 (109564739): G protein-activated inward rectifier potassium channel 2 [K05000]
  KCNJ9 (109578735): G protein-activated inward rectifier potassium channel 3 [K05002]
  KCNJ5 (109554202): G protein-activated inward rectifier potassium channel 4 [K04999]
  EGFR (109576048): epidermal growth factor receptor [K04361; EC 2.7.10.1]
  CDKN1A (109577247): cyclin-dependent kinase inhibitor 1 isoform X1 [K06625]

[Compounds on the reference map, across all species]
Calcium cation; Diacylglycerol; Arachidonate; Potassium cation; Prostaglandin H2; Nitric oxide; 3',5'-Cyclic AMP; Prostaglandin E2; Prostaglandin F2alpha; 3',5'-Cyclic GMP; D-myo-Inositol 1,4,5-trisphosphate; Cyclic ADP-ribose

Name of this pathway: Oxytocin signaling pathway - Bos indicus (zebu cattle)
KEGG pathway biu04921
Class: Organismal Systems > Endocrine system

Oxytocin (OT) is a nonapeptide synthesized by the magno-cellular neurons located in the supraoptic (SON) and paraventricular (PVN) nuclei of the hypothalamus. It exerts a wide variety of central and peripheral effects. However, its best-known and most well-established roles are stimulation of uterine contractions during parturition and milk release during lactation. Oxytocin also influences cardiovascular regulation and various social behaviors. The actions of OT are all mediated by one type of OT receptor (OTR). This is a transmembrane receptor belonging to the G-protein-coupled receptor superfamily. The main signaling pathway is the Gq/PLC/Ins3 pathway, but the MAPK and the RhoA/Rho kinase pathways are also activated, contributing to increased prostaglandin production and direct contractile effect on myometrial cells. In the cardiovascular system, OTR is associated with the ANP-cGMP and NO-cGMP pathways, which reduce the force and rate of contraction and increase vasodilatation.

[Related pathways]
  Arachidonic acid metabolism; MAPK signaling pathway; Calcium signaling pathway; Cell cycle
